L-tryptophan degradation via kynurenine pathway in Streptomyces griseoloalbus

Class: Amino-acid degradation. Proteins placed by automatic annotation (unreviewed entries).

Sub-pathway: L-kynurenine from L-tryptophan
Step 1 of 2: tryptophan 2,3-dioxygenase (EC 1.13.11.11). Genes: kynA (FHS32_006448, A0A7W8BWC9), kynA (FHS32_002270, A0A7W8F710)
  L-tryptophan + O2 = N-formyl-L-kynurenine [RHEA:24536]
